1-deoxy-D-xylulose 5-phosphate biosynthesis in Desulfomonile tiedjei DSM 6799

Class: Metabolic intermediate biosynthesis. Proteins placed by automatic annotation (unreviewed entries).

Sub-pathway: 1-deoxy-D-xylulose 5-phosphate from D-glyceraldehyde 3-phosphate and pyruvate
Step 1 of 1: 1-deoxy-D-xylulose-5-phosphate synthase (EC 2.2.1.7). Genes: dxs (Desti_1492, I4C3R3)
  D-glyceraldehyde 3-phosphate + pyruvate + H(+) = 1-deoxy-D-xylulose 5-phosphate + CO2 [RHEA:12605]
